Target: Zfp420
Organism: Rattus norvegicus (translated from human by orthology)
Evidence: text mining, prediction, high-throughput screens or automatic expansion of pathway diagrams; not curated as such by hand
Identifier: M0R5R2

Text-mined or predicted regulation:
- Transcription factors without a cited paper, each regulates transcription of Zfp420: A0A8I5ZMQ8, Fos, Gata3, Tal1 [PAZAR, DoRothEA confidence D]; Foxk1, Snapc4 [ReMap, DoRothEA confidence D]